trehalose biosynthesis I

Organism: Zea mays Oh43
Source: MaizeGDB_E2P2_Oh43 E2P2 pathway table (computationally predicted pathway/genome database)

Identifier: TRESYN-PWY
Synonyms: trehalose biosynthesis
Pathway class: Trehalose Biosynthesis
Linked pathways: α,α-trehalose -> trehalose degradation II (cytosolic)
Evidence in the reference record: experimental

Summary (from the reference record of this pathway):
General Information: α,α-trehalose is a disaccharide widespread among microorganisms and invertebrates [PMID 4377836], where it plays a role in stress protection, particularly with regard to desiccation, freezing, and heat stress [PMID 2256682, 9302019]. Until recently, it was thought that plants did not produce trehalose. However, using GC-MS and NMR analysis, trehalose was shown to be produced in Arabidopsis [PMID 11520870]. In fact, an Arabidopsis mutant with a T-DNA insertion disrupting AtTPS1 is embryo lethal, indicating that trehalose synthesis plays an essential role in plants [PMID 11851922]. The biosynthesis pathway is the same for all species and comprises two steps: the formation of α,α-trehalose 6-phosphate from glucose and glucose 6-phosphate by a trehalose-6-phosphate synthase (TPS) and the conversion of this compound into trehalose by a trehalose-phosphatase (TPP). In Arabidopsis, a large number of genes were shown to be structurally related to both TPSs and TPPs [PMID 11701378], however, only a handful have been shown so far to possess those activities [PMID 11520870].

Reactions in order:
1. UDP-α-D-glucose + D-glucopyranose 6-phosphate => α,α-trehalose 6-phosphate + UDP + H+ (EC 2.4.1.15; TREHALOSE6PSYN-RXN)
   enzyme: alpha,alpha-trehalose-phosphate synthase (UDP-forming), encoded by Zm00039ab009530, Zm00039ab041290, Zm00039ab041300, Zm00039ab042930, Zm00039ab099220, Zm00039ab099230, Zm00039ab154780, Zm00039ab154790, Zm00039ab169840, Zm00039ab178970, Zm00039ab181000, Zm00039ab190320, Zm00039ab190330, Zm00039ab196240, Zm00039ab196710, Zm00039ab199020, Zm00039ab213060, Zm00039ab237260, Zm00039ab240650, Zm00039ab263010, Zm00039ab298830, Zm00039ab318420, Zm00039ab361160, Zm00039ab369950, Zm00039ab379040
2. α,α-trehalose 6-phosphate + H2O => α,α-trehalose + phosphate (EC 3.1.3.12; TREHALOSEPHOSPHA-RXN)
   enzyme: trehalose-phosphatase, encoded by Zm00039ab009530, Zm00039ab019140, Zm00039ab042830, Zm00039ab042930, Zm00039ab098910, Zm00039ab099220, Zm00039ab099230, Zm00039ab105760, Zm00039ab110430, Zm00039ab154780, Zm00039ab154790, Zm00039ab181000, Zm00039ab190320, Zm00039ab196240, Zm00039ab196710, Zm00039ab198310, Zm00039ab255100, Zm00039ab260540, Zm00039ab263010, Zm00039ab317520, Zm00039ab318420, Zm00039ab334590, Zm00039ab334600, Zm00039ab380420, Zm00039ab399530

Genes (38): Zm00039ab009530, Zm00039ab041290, Zm00039ab041300, Zm00039ab042930, Zm00039ab099220, Zm00039ab099230, Zm00039ab154780, Zm00039ab154790, Zm00039ab169840, Zm00039ab178970, Zm00039ab181000, Zm00039ab190320, Zm00039ab190330, Zm00039ab196240, Zm00039ab196710, Zm00039ab199020, Zm00039ab213060, Zm00039ab237260, Zm00039ab240650, Zm00039ab263010, Zm00039ab298830, Zm00039ab318420, Zm00039ab361160, Zm00039ab369950, Zm00039ab379040, Zm00039ab019140, Zm00039ab042830, Zm00039ab098910, Zm00039ab105760, Zm00039ab110430, Zm00039ab198310, Zm00039ab255100, Zm00039ab260540, Zm00039ab317520, Zm00039ab334590, Zm00039ab334600, Zm00039ab380420, Zm00039ab399530
